GDP-L-fucose biosynthesis II (from L-fucose)

Organism: Zea mays CML277
Source: MaizeGDB_E2P2_CML277 E2P2 pathway table (computationally predicted pathway/genome database)

Reactions in order:
1. L-fucopyranose + ATP => β-L-fucose 1-phosphate + ADP + H+ (EC 2.7.1.52; FUCOKINASE-RXN)
   enzyme: fucokinase, encoded by Zm00024ab001140
2. H+ + β-L-fucose 1-phosphate + GTP => GDP-β-L-fucose + diphosphate (EC 2.7.7.30; 2.7.7.30-RXN)
   enzyme: fucose-1-phosphate guanylyltransferase, encoded by Zm00024ab001140, Zm00024ab290540

Genes (2): Zm00024ab001140, Zm00024ab290540

Identifier: PWY-6
Synonyms: GDP-L-fucose biosynthesis (salvage pathway)
Pathway class: GDP-sugar Biosynthesis
Evidence in the reference record: author statement, experimental
References: PMID 5704313

Summary (from the reference record of this pathway):
General Information: L-Fucose is an important monosaccharide found in a diverse array of organisms. It is a carbohydrate component of bacterial lipopolysaccharides, mammalian and plant glycoproteins (such as the human antigenic glycoproteins or glycolipids of erythrocyte membranes) and various plant cell wall polysaccharides. It is found in xyloglucans and rhamnogalacturonans I and II. Fucosylation is performed by fucosyltransferases which require the activated form GDP-L-fucose (GDP-Fuc) as the donor substrate. The formation of UDP-Fuc occurs via two routes: a) a salvage pathway leading to the formation of UDP-Fuc from free L-fucose (this pathway), and b) a de novo synthesis route from GDP-D-mannose (GDP-L-fucose biosynthesis I (from GDP-D-mannose)). In plants, biosynthesis of GDP-L-fucose is thought to occur mainly through de novo synthesis. The primary role of the sugar salvage pathways is presumed to be in the recycling of sugars derived from the turnover of macromolecules such as polysaccharides, galactolipids and proteoglycans, which have sugar components. Although the presence of GDP-L-fucose pyrophosphorylase activity in sycamore cell cultures and corn roots has been suggested [PMID 5704313, 646802] no enzyme of this pathway have yet been described in plants.
